MapMan bin: Secondary metabolism > terpenoids > carotenoid biosynthesis > carotenes > lycopene epsilon cyclase (LCY-e)
Species: Sequoiadendron giganteum
Database: MapMan bin assignment (PLAZA 5.0)
Identifier: 9.1.6.1.5
Parent bin: Secondary metabolism > terpenoids > carotenoid biosynthesis > carotenes

Genes assigned to this bin (1):
- SEGI_30255
